A KEGG organism pathway
Organism: Mycolicibacter terrae (Prokaryotes > Bacteria > Actinomycetota > Mycolicibacter)
Projected from a reference pathway through KEGG orthologs, so not all of it need apply to this organism.

[Reaction sequence 1 (genes listed for only part of it)]
1) D-Glucose 1-phosphate => UDP-glucose. UTP + D-Glucose 1-phosphate <=> Diphosphate + UDP-glucose (R00289, EC 2.7.7.9). Catalysed by UTP--glucose-1-phosphate uridylyltransferase: gtaB (4434518_00911).
2) UDP-glucose => Amylose. UDP-glucose + Amylose <=> UDP + Amylose (R00292, EC 2.4.1.11). Catalysed by glycogen synthase: 4434518_02704.
3) From the substrate of step 1: D-Glucose 1-phosphate => ADP-glucose. ATP + D-Glucose 1-phosphate <=> Diphosphate + ADP-glucose (R00948, EC 2.7.7.27). Catalysed by glucose-1-phosphate adenylyltransferase: glgC (4434518_01136).
4) ADP-glucose => Amylose. Reaction R02421. No gene is listed for this step.
5) Amylose <=> Starch (R02110, EC 2.4.1.18). Catalysed by 1,4-alpha-glucan branching enzyme: glgB_1 (4434518_01251), glgB_2 (4434518_03739); 1,4-alpha-glucan branching enzyme: 4434518_02703.

[Reaction sequence 2 (genes listed for only part of it)]
1) D-Glucose 1-phosphate => ADP-glucose. Reaction R00948 (glgC), as in step 3 of reaction sequence 1.
2) ADP-glucose => Amylose. Reaction R02421. No gene is listed for this step.
3) Amylose => Starch. Reaction R02110 (glgB_1, glgB_2, 4434518_02703), as in step 5 of reaction sequence 1.
4) Starch => Maltodextrin. Starch + n H2O <=> (n+1) Maltodextrin (R11261, EC 3.2.1.68). Catalysed by isoamylase: treX_1 (4434518_02086), treX_2 (4434518_03734).
5) Maltodextrin <=> 1-alpha-D-[(1->4)-alpha-D-Glucosyl](n-1)-alpha-D-glucopyranoside (R01824, EC 5.4.99.15). Catalysed by (1->4)-alpha-D-glucan 1-alpha-D-glucosylmutase: treY (4434518_03733).
6) 1-alpha-D-[(1->4)-alpha-D-Glucosyl](n-1)-alpha-D-glucopyranoside => alpha,alpha-Trehalose. 1-alpha-D-[(1->4)-alpha-D-Glucosyl](n-1)-alpha-D-glucopyranoside + H2O <=> alpha,alpha-Trehalose + Maltodextrin (R11256, EC 3.2.1.141). Catalysed by maltooligosyltrehalose trehalohydrolase: treZ (4434518_03732).

[Further reactions]
Starch => D-Glucose 1-phosphate. Starch + Orthophosphate <=> Amylose + D-Glucose 1-phosphate (R02111, EC 2.4.1.1). Catalysed by glycogen phosphorylase: glgP (4434518_01253); 4-alpha-glucanotransferase: malQ (4434518_03736).
D-Glucose => D-Glucose 6-phosphate. ATP + D-Glucose <=> ADP + D-Glucose 6-phosphate (R00299, EC 2.7.1.2). Catalysed by glucokinase: glkA (4434518_00660).
alpha,alpha-Trehalose => D-Glucose. alpha,alpha-Trehalose + H2O <=> 2 D-Glucose (R00010, EC 3.2.1.28). Catalysed by alpha,alpha-trehalase: 4434518_01407.
D-Glucose 6-phosphate <=> D-Fructose 6-phosphate (R00771, EC 5.3.1.9). Catalysed by glucose-6-phosphate isomerase: pgi (4434518_00856).
UDP-glucose + D-Glucose 6-phosphate => alpha,alpha'-Trehalose 6-phosphate. UDP-glucose + alpha-D-Glucose 6-phosphate <=> UDP + alpha,alpha'-Trehalose 6-phosphate (R02737, EC 2.4.1.15). Catalysed by trehalose 6-phosphate synthase: otsA (4434518_03601).
alpha,alpha'-Trehalose 6-phosphate => alpha,alpha-Trehalose. alpha,alpha'-Trehalose 6-phosphate + H2O <=> alpha,alpha-Trehalose + Orthophosphate (R02778, EC 3.1.3.12). Catalysed by trehalose 6-phosphate phosphatase: otsB2 (4434518_03195).
D-Glucose 1-phosphate + ADP-glucose => alpha-Maltose 1-phosphate. ADP-glucose + D-Glucose 1-phosphate <=> ADP + alpha-Maltose 1-phosphate (R11530, EC 2.4.1.342). Catalysed by alpha-maltose-1-phosphate synthase: glgA (4434518_01135).
alpha-Maltose 1-phosphate => Amylose. alpha-Maltose 1-phosphate + Amylose(n) <=> Orthophosphate + Amylose(n+2) (R09994, EC 2.4.99.16). Catalysed by starch synthase (maltosyl-transferring): glgE_1 (4434518_01252), glgE_2 (4434518_03740).
Cellulose => Cellodextrin. Cellulose + H2O <=> Cellulose + Cellodextrin (R11307, EC 3.2.1.4). Catalysed by endoglucanase: celA (4434518_02594).
Cellodextrin <=> Cellobiose (R11308, EC 3.2.1.4). Catalysed by endoglucanase: celA.
Starch <=> Dextrin + Maltose (R02112, EC 3.2.1.1). Catalysed by maltose alpha-D-glucosyltransferase / alpha-amylase: treS (4434518_03737).
Maltose => D-Glucose. Maltose + H2O <=> 2 D-Glucose (R00028, EC 3.2.1.20). Catalysed by alpha-glucosidase: aglA (4434518_01328).
Maltose <=> alpha,alpha-Trehalose (R01557, EC 5.4.99.16). Catalysed by maltose alpha-D-glucosyltransferase / alpha-amylase: treS.
Maltose => D-Glucose + Amylose. Amylose + n D-Glucose <=> n Maltose (R05196, EC 2.4.1.25). Catalysed by 4-alpha-glucanotransferase: malQ.
Maltose => alpha-Maltose 1-phosphate. ATP + Maltose <=> ADP + alpha-Maltose 1-phosphate (R09945, EC 2.7.1.175). Catalysed by maltokinase: pep2 (4434518_03738).
Maltodextrin => Maltose. Maltodextrin + H2O <=> Maltose (R11262, EC 3.2.1.1). Catalysed by maltose alpha-D-glucosyltransferase / alpha-amylase: treS.
Sucrose => D-Glucose + D-Fructose. Sucrose + H2O <=> D-Fructose + D-Glucose (R00801, EC 3.2.1.20). Catalysed by alpha-glucosidase: aglA.

Name of this pathway: Starch and sucrose metabolism - Mycolicibacter terrae
KEGG pathway mter00500
Class: Metabolism > Carbohydrate metabolism

[Modules complete in this genome]
Glycogen biosynthesis, glucose-1P => glycogen/starch (M00854)
